# Protein modification > lipidation > Cys-linked S-acylation > palmitoyl-protein thioesterase (PPT)

Organism: Chenopodium quinoa
Source: MapMan bin assignment (MapMan store resource 546)

Genes assigned to this bin (3):
- aur62018892-ra
- aur62018891-ra
- aur62007128-ra

Identifier: 18.3.3.8
Parent bin: Protein modification > lipidation > Cys-linked S-acylation
